A KEGG organism pathway
Organism: Diospyros lotus (date-plum) (Eukaryotes > Plants > Eudicots > Ebony family)
Genes are placed on KEGG's reference pathway by orthology. The organism may not use every step.
Only part of this genome's gene assignments is listed here.

Genes
  127790740: beta-galactosidase [K01190; EC 3.2.1.23]
  127795180: probable alpha-mannosidase At5g13980 [K01191; EC 3.2.1.24]
  127803326: alpha-mannosidase At3g26720-like [K01191; EC 3.2.1.24]
  127803659: alpha-mannosidase [K01191; EC 3.2.1.24]
  127796329: alpha-L-fucosidase 1-like [K01206; EC 3.2.1.51]
  127796966: mannosyl-glycoprotein endo-beta-N-acetylglucosaminidase [K01227; EC 3.2.1.96]
  127789539: N4-(beta-N-acetylglucosaminyl)-L-asparaginase [K01444; EC 3.5.1.26]
  127791188: beta-galactosidase [K12309; EC 3.2.1.23]
  127814242: alpha-L-fucosidase 2-like isoform X1 [K15923; EC 3.2.1.51]

The pathway described above: Other glycan degradation - Diospyros lotus (date-plum)
KEGG pathway dlt00511
Class: Metabolism > Glycan biosynthesis and metabolism
